Organism: Aciduliprofundum boonei T469, genome GCF_000025665.1 (Thermoplasmatota); 2 of 12 orthologous groups of one pathway present.

- MenH, 2-succinyl-6-hydroxy-2,4-cyclohexadiene-1-carboxylate synthase (COG0596; EC 4.2.99.20): ABOO_RS01150 (WP_008086630.1, 288 aa)
- Add, 6-amino-6-deoxyfutalosine deaminase (COG1816; EC 3.5.4.40): ABOO_RS01435 (WP_012997091.1, 338 aa)
Not found in this genome: MenF (COG1169), MenD (COG1165), MenC (COG1441), MenE/FadK (COG0318), MenB (COG0447), FadM (COG0824), MenA (COG1575), MqnA (COG1427), MtnN (COG0775), MqnD (COG2107)

Pathway or system: Menaquinone biosynthesis.
